Coenzyme metabolism > chlorophyll metabolism > chlorophyll biosynthesis
Brassica oleracea, MapMan bin assignment (PLAZA 5.0)

Identifier: 7.13.1
Parent bin: Coenzyme metabolism > chlorophyll metabolism
Child terms with annotated genes: Coenzyme metabolism > chlorophyll metabolism > chlorophyll biosynthesis > magnesium-chelatase complex (6); Coenzyme metabolism > chlorophyll metabolism > chlorophyll biosynthesis > Mg-protoporphyrin IX O-methyltransferase (CHLM) (2); Coenzyme metabolism > chlorophyll metabolism > chlorophyll biosynthesis > Mg-protoporphyrin IX monomethylester cyclase complex (3); Coenzyme metabolism > chlorophyll metabolism > chlorophyll biosynthesis > protochlorophyllide oxidoreductase (POR) activities (9); Coenzyme metabolism > chlorophyll metabolism > chlorophyll biosynthesis > chlorophyll synthase (CHLG) (2); Coenzyme metabolism > chlorophyll metabolism > chlorophyll biosynthesis > chlorophyllide a oxygenase (CAO) (2); Coenzyme metabolism > chlorophyll metabolism > chlorophyll biosynthesis > divinyl chlorophyllide-a 8-vinyl-reductase (DVR) (1); Coenzyme metabolism > chlorophyll metabolism > chlorophyll biosynthesis > de novo phytyl-diphosphate biosynthesis (2)

Coenzyme metabolism > chlorophyll metabolism > chlorophyll biosynthesis > magnesium-chelatase complex (6):
- BolC1t01217H
- BolC3t13211H
- BolC5t29422H
- BolC6t37777H
- BolC7t45474H
- BolC8t51042H

Coenzyme metabolism > chlorophyll metabolism > chlorophyll biosynthesis > Mg-protoporphyrin IX O-methyltransferase (CHLM) (2):
- BolC7t45886H
- BolC1t01979H

Coenzyme metabolism > chlorophyll metabolism > chlorophyll biosynthesis > Mg-protoporphyrin IX monomethylester cyclase complex (3):
BolC3t13893H, BolC6t37555H, BolC9t57862H

Coenzyme metabolism > chlorophyll metabolism > chlorophyll biosynthesis > protochlorophyllide oxidoreductase (POR) activities (9):
BolC1t02306H, BolC7t46028H, BolC2t12152H, BolC9t57321H, BolC7t44971H, BolC8t46871H, BolC1t03367H, BolC7t45135H, BolC8t50258H

Coenzyme metabolism > chlorophyll metabolism > chlorophyll biosynthesis > chlorophyll synthase (CHLG) (2):
- BolC1t02821H
- BolC8t50320H

Coenzyme metabolism > chlorophyll metabolism > chlorophyll biosynthesis > chlorophyllide a oxygenase (CAO) (2):
BolC6t35201H BolC8t47573H

Coenzyme metabolism > chlorophyll metabolism > chlorophyll biosynthesis > divinyl chlorophyllide-a 8-vinyl-reductase (DVR) (1):
BolC9t58650H

Coenzyme metabolism > chlorophyll metabolism > chlorophyll biosynthesis > de novo phytyl-diphosphate biosynthesis (2):
BolC2t09222H, BolC6t39895H
